7,8-dihydroneopterin triphosphate biosynthesis in Chitinophaga japonensis

Class: Cofactor biosynthesis. Proteins placed by automatic annotation (unreviewed entries).

Sub-pathway: 7,8-dihydroneopterin triphosphate from GTP
Step 1 of 1: GTP cyclohydrolase I (EC 3.5.4.16). Genes: folE (LX66_0115, A0A562TAZ4)
  GTP + H2O = 7,8-dihydroneopterin 3'-triphosphate + formate + H(+) [RHEA:17473]
